Propanoate metabolism in Clostridium pasteurianum BC1
Subsystem of AGORA2 Clostridium pasteurianum BC1, a genome-scale metabolic model of Clostridium pasteurianum BC1, version 2.01. It holds 4 reactions and 12 genes.

reaction | equation | compartment | EC | gene rule | PMID
AACOAT: Acetoacetyl Coenzyme A:Acetate Coa-Transferase | Acetoacetate + ATP + CoA => Acetoacetyl-CoA + AMP + Diphosphate | cytosol | 6.2.1.16 | unknown gene and (CLOPA_RS08605 or CLOPA_RS18890 or CLOPA_RS17460 or CLOPA_RS06215) | -
OBTFL: 2-Oxobutanoate formate lyase | 2-Oxobutanoate + CoA => Formate + Propanoyl-CoA | cytosol | 2.3.1.54 | CLOPA_RS00775 or CLOPA_RS02860 or CLOPA_RS22360 or CLOPA_RS18920 or CLOPA_RS04465 or CLOPA_RS18940 | -
PTA2: Phosphate acetyltransferase | phosphate + Propanoyl-CoA => CoA + Propanoyl phosphate | cytosol | 2.3.1.8 | CLOPA_RS11655 | -
PPAKr: Propionate kinase | ADP + Propanoyl phosphate <=> ATP + Propionate | cytosol | 2.7.2.1 | CLOPA_RS11660 | -